Steroid biosynthesis - Athene cunicularia (burrowing owl)
KEGG pathway acun00100
Organism: Athene cunicularia (burrowing owl) (Eukaryotes > Animals > Birds > Strigiformes)
Projected from a reference pathway through KEGG orthologs, so not all of it need apply to this organism.
Only part of this genome's gene assignments is listed here.
Class: Metabolism > Lipid metabolism

[Cholesterol biosynthesis, FPP => cholesterol (module M00101, partly present)]
(1) trans,trans-Farnesyl diphosphate => Presqualene diphosphate. 2 trans,trans-Farnesyl diphosphate <=> Diphosphate + Presqualene diphosphate (R00702, EC 2.5.1.21). Catalysed by farnesyl-diphosphate farnesyltransferase: FDFT1 (113478475).
(2) Presqualene diphosphate => Squalene. Presqualene diphosphate + NADPH + H+ <=> Diphosphate + Squalene + NADP+ (R02872, EC 2.5.1.21). Catalysed by farnesyl-diphosphate farnesyltransferase: FDFT1.
(3) Squalene => (S)-2,3-Epoxysqualene. Squalene + Oxygen + [Reduced NADPH---hemoprotein reductase] <=> (S)-2,3-Epoxysqualene + [Oxidized NADPH---hemoprotein reductase] + H2O (R02874, EC 1.14.14.17). Catalysed by squalene monooxygenase: SQLE (113477107).
(4) (S)-2,3-Epoxysqualene <=> Lanosterol (R03199, EC 5.4.99.7). Catalysed by lanosterol synthase: LSS (113482095).
(5) Lanosterol => 4,4-Dimethyl-5alpha-cholesta-8,14,24-trien-3beta-ol. Lanosterol + 3 [Reduced NADPH---hemoprotein reductase] + 3 Oxygen <=> 4,4-Dimethyl-5alpha-cholesta-8,14,24-trien-3beta-ol + Formate + 3 [Oxidized NADPH---hemoprotein reductase] + 4 H2O (R05640, EC 1.14.14.154). Catalysed by sterol 14alpha-demethylase: 113477142.
(6) 4,4-Dimethyl-5alpha-cholesta-8,14,24-trien-3beta-ol => 14-Demethyllanosterol. 14-Demethyllanosterol + NADP+ <=> 4,4-Dimethyl-5alpha-cholesta-8,14,24-trien-3beta-ol + NADPH + H+ (R05639, EC 1.3.1.70). Catalysed by Delta14-sterol reductase (lamin-B receptor): LBR (113478163).
(7) 14-Demethyllanosterol => 4alpha-Methylzymosterol-4-carboxylate. 14-Demethyllanosterol + 6 Ferrocytochrome b5 + 3 Oxygen + 6 H+ <=> 4alpha-Methylzymosterol-4-carboxylate + 6 Ferricytochrome b5 + 4 H2O (R07509, EC 1.14.18.9). Catalysed by methylsterol monooxygenase: MSMO1 (113479492).
(8) 4alpha-Methylzymosterol-4-carboxylate => 3-Keto-4-methylzymosterol. 4alpha-Methylzymosterol-4-carboxylate + NADP+ <=> 3-Keto-4-methylzymosterol + NADPH + H+ + CO2 (R07494, EC 1.1.1.170). Catalysed by sterol-4alpha-carboxylate 3-dehydrogenase (decarboxylating): NSDHL (113480109).
(9) 3-Keto-4-methylzymosterol => 4alpha-Methylzymosterol. 3-Keto-4-methylzymosterol + NADPH + H+ <=> 4alpha-Methylzymosterol + NADP+ (R07495, EC 1.1.1.270). Catalysed by 17beta-estradiol 17-dehydrogenase / 3beta-hydroxysteroid 3-dehydrogenase: HSD17B7 (113483111).
(10) 4alpha-Methylzymosterol => 4alpha-Carboxy-5alpha-cholesta-8,24-dien-3beta-ol. 4alpha-Methylzymosterol + 6 Ferrocytochrome b5 + 3 Oxygen + 6 H+ <=> 4alpha-Carboxy-5alpha-cholesta-8,24-dien-3beta-ol + 6 Ferricytochrome b5 + 4 H2O (R12403, EC 1.14.18.9). Catalysed by methylsterol monooxygenase: MSMO1.
(11) 4alpha-Carboxy-5alpha-cholesta-8,24-dien-3beta-ol => Zymosterone. 4alpha-Carboxy-5alpha-cholesta-8,24-dien-3beta-ol + NADP+ <=> Zymosterone + NADPH + H+ + CO2 (R12404, EC 1.1.1.170). Catalysed by sterol-4alpha-carboxylate 3-dehydrogenase (decarboxylating): NSDHL.
(12) Zymosterone => Zymosterol. Zymosterone + NADPH + H+ <=> Zymosterol + NADP+ (R12405, EC 1.1.1.270). Catalysed by 17beta-estradiol 17-dehydrogenase / 3beta-hydroxysteroid 3-dehydrogenase: HSD17B7.
(13) Zymosterol <=> 5alpha-Cholest-8-en-3beta-ol. Zymosterol + NADPH + H+ <=> 5alpha-Cholest-8-en-3beta-ol + NADP+ (R07498, EC 1.3.1.72). Catalysed by Delta24-sterol reductase: DHCR24 (113483026).
(14) 5alpha-Cholest-8-en-3beta-ol => Lathosterol. Reaction R03353.
(15) Lathosterol => 7-Dehydrocholesterol. Lathosterol + 2 Ferrocytochrome b5 + Oxygen + 2 H+ <=> 7-Dehydrocholesterol + 2 Ferricytochrome b5 + 2 H2O (R07215, EC 1.14.19.20). Catalysed by Delta7-sterol 5-desaturase: SC5D (113488442).
(16) 7-Dehydrocholesterol => Cholesterol. Cholesterol + NAD+ <=> 7-Dehydrocholesterol + NADH + H+ (R01451, EC 1.3.1.21). Catalysed by 7-dehydrocholesterol reductase: DHCR7 (113481362). Alternatively: Cholesterol + NADP+ <=> 7-Dehydrocholesterol + NADPH + H+ (R01456, EC 1.3.1.21). Catalysed by 7-dehydrocholesterol reductase: DHCR7.

[Further reactions]
- Obtusifoliol => 4alpha-Methyl-5alpha-ergosta-8,14,24(28)-trien-3beta-ol. Obtusifoliol + 3 [Reduced NADPH---hemoprotein reductase] + 3 Oxygen <=> 4alpha-Methyl-5alpha-ergosta-8,14,24(28)-trien-3beta-ol + Formate + 3 [Oxidized NADPH---hemoprotein reductase] + 4 H2O (R05731, EC 1.14.14.154). Catalysed by sterol 14alpha-demethylase: 113477142.
- Delta7-Avenasterol => 5-Dehydroavenasterol. Delta7-Avenasterol + 2 Ferrocytochrome b5 + Oxygen + 2 H+ <=> 5-Dehydroavenasterol + 2 Ferricytochrome b5 + 2 H2O (R07486, EC 1.14.19.20). Catalysed by Delta7-sterol 5-desaturase: SC5D.
- 5-Dehydroavenasterol <=> Isofucosterol (R07487, EC 1.3.1.21). Catalysed by 7-dehydrocholesterol reductase: DHCR7.
- Isofucosterol => beta-Sitosterol. Isofucosterol + NADPH + H+ <=> beta-Sitosterol + NADP+ (R07488, EC 1.3.1.-). Catalysed by Delta24-sterol reductase: DHCR24.
- Episterol => 5-Dehydroepisterol. Episterol + 2 Ferrocytochrome b5 + Oxygen + 2 H+ <=> 5-Dehydroepisterol + 2 Ferricytochrome b5 + 2 H2O (R07491, EC 1.14.19.20). Catalysed by Delta7-sterol 5-desaturase: SC5D.
- 5-Dehydroepisterol <=> 24-Methylenecholesterol (R07492, EC 1.3.1.21). Catalysed by 7-dehydrocholesterol reductase: DHCR7.
- 24-Methylenecholesterol => Campesterol. 24-Methylenecholesterol + NADPH + H+ <=> Campesterol + NADP+ (R07493, EC 1.3.1.-). Catalysed by Delta24-sterol reductase: DHCR24.
- Vitamin D3 => Calcidiol. Calcidiol + [Oxidized NADPH---hemoprotein reductase] + H2O <=> Vitamin D3 + [Reduced NADPH---hemoprotein reductase] + Oxygen (R03611, EC 1.14.14.24). Catalysed by vitamin D 25-hydroxylase: 113481193.
- Episterol => 5,7,24(28)-Ergostatrienol. Episterol + 2 Ferrocytochrome b5 + Oxygen + 2 H+ <=> 5,7,24(28)-Ergostatrienol + 2 Ferricytochrome b5 + 2 H2O (R07505). Catalysed by Delta7-sterol 5-desaturase: SC5D.
- 24-Methylenecholesterol => 24-epi-Campesterol. 24-Methylenecholesterol + NADPH + H+ <=> 24-epi-Campesterol + NADP+ (R11096, EC 1.3.1.-). Catalysed by Delta24-sterol reductase: DHCR24.
- Lanosterol <=> 24,25-Dihydrolanosterol. Lanosterol + NADPH + H+ <=> 24,25-Dihydrolanosterol + NADP+ (R03689, EC 1.3.1.72). Catalysed by Delta24-sterol reductase: DHCR24.
- Lanosterol => 4,4-Dimethyl-5alpha-cholesta-8,14,24-trien-3beta-ol. Lanosterol + 6 Reduced ferredoxin + 6 H+ + 3 Oxygen <=> 4,4-Dimethyl-5alpha-cholesta-8,14,24-trien-3beta-ol + Formate + 6 Oxidized ferredoxin + 4 H2O (R12323, EC 1.14.15.36). Catalysed by sterol 14alpha-demethylase: 113477142.
- 14-Demethyllanosterol <=> 4,4-Dimethyl-5alpha-cholesta-8-en-3beta-ol. 14-Demethyllanosterol + NADPH + H+ <=> 4,4-Dimethyl-5alpha-cholesta-8-en-3beta-ol + NADP+ (R07499, EC 1.3.1.72). Catalysed by Delta24-sterol reductase: DHCR24.
- 7-Dehydrodesmosterol <=> 7-Dehydrocholesterol. 7-Dehydrodesmosterol + NADPH + H+ <=> 7-Dehydrocholesterol + NADP+ (R07507, EC 1.3.1.72). Catalysed by Delta24-sterol reductase: DHCR24.
- Lathosterol <=> 5alpha-Cholesta-7,24-dien-3beta-ol. Lathosterol + NADP+ <=> 5alpha-Cholesta-7,24-dien-3beta-ol + NADPH + H+ (R05703, EC 1.3.1.72). Catalysed by Delta24-sterol reductase: DHCR24.
- Cholesterol <=> Desmosterol. Cholesterol + NADP+ <=> Desmosterol + H+ + NADPH (R01457, EC 1.3.1.72). Catalysed by Delta24-sterol reductase: DHCR24.
- Cholesterol <=> Cholesterol ester. Acyl-CoA + Cholesterol <=> CoA + Cholesterol ester (R01461, EC 2.3.1.26). Catalysed by sterol O-acyltransferase: SOAT1 (113483059).
- Cholesterol ester => Cholesterol. Cholesterol ester + H2O <=> Cholesterol + Fatty acid (R01462, EC 3.1.1.13). Catalysed by bile salt-stimulated lipase: CEL (113486659).
- Calcidiol => Secalciferol. Calcidiol + 2 Reduced adrenal ferredoxin + 2 H+ + Oxygen <=> Secalciferol + 2 Oxidized adrenal ferredoxin + H2O (R09516, EC 1.14.15.16). Catalysed by vitamin D3 24-hydroxylase: 113487633.
- Calcitriol => Calcitetrol. Calcitriol + 2 Reduced adrenal ferredoxin + 2 H+ + Oxygen <=> Calcitetrol + 2 Oxidized adrenal ferredoxin + H2O (R09515, EC 1.14.15.16). Catalysed by vitamin D3 24-hydroxylase: 113487633.
